One subsystem of EMBL GEMs Porphyrobacter cryptus DSM 12079, a genome-scale metabolic model of Porphyrobacter cryptus DSM 12079: 11 reactions and 11 genes.
The model file names no subsystems; reactions are grouped by the subsystem or pathway that their identifiers have in BiGG, VMH, KEGG or MetaCyc, so a group may be only a fragment of its pathway.

1. Adenosylhomocysteinase, EC 3.3.1.1
   S-Adenosyl-L-homocysteine + H2O <=> Adenosine + L-Homocysteine  (cytosol)
   Genes: WP_036857119.1

2. Methionine synthase, EC 2.1.1.13
   5-Methyltetrahydrofolate + L-Homocysteine => H+ + L-Methionine + 5,6,7,8-Tetrahydrofolate  (cytosol)
   Genes: WP_051220890.1

3. Methionine adenosyltransferase, EC 2.5.1.6
   ATP + H2O + L-Methionine => S-Adenosyl-L-methionine + Phosphate + Diphosphate  (cytosol)
   Genes: WP_027442443.1

4. Methionine oxidation (spontaneous)
   Hydrogen peroxide + L-Methionine => H2O + L-Methionine Sulfoxide  (cytosol)
   Genes: none (spontaneous)

5. L-methionine-S-oxide reductase, EC 1.8.4.14
   L-Methionine Sulfoxide + Reduced thioredoxin => H2O + L-Methionine + Oxidized thioredoxin  (cytosol)
   Genes: WP_027442553.1 or WP_027443391.1 or (WP_027442318.1 and WP_084625056.1)

6. Methionine oxidation 2 (spontaneous)
   Hydrogen peroxide + L-Methionine => H2O + L-methionine-R-sulfoxide  (cytosol)
   Genes: none (spontaneous)

7. L-methionine-R-sulfoxide reductase, EC 1.8.4.14
   L-methionine-R-sulfoxide + Reduced thioredoxin => H2O + L-Methionine + Oxidized thioredoxin  (cytosol)
   Genes: WP_027442553.1 or (WP_027442318.1 and WP_027442553.1) or (WP_027442318.1 and WP_027443402.1)

8. METS, EC 2.1.1.13
   5-Methyltetrahydrofolate + L-Homocysteine => L-Methionine + 5,6,7,8-Tetrahydrofolate  (cytosol)
   Genes: WP_051220890.1

9. Cystathionine b-lyase, EC 4.4.1.8
   L-Cystathionine + H2O => L-Homocysteine + Ammonium + Pyruvate  (cytosol)
   Genes: WP_084625063.1

10. Homoserine O trans acetylase, EC 2.3.1.31
   Acetyl-CoA + L-Homoserine <=> CoA + O Acetyl L homoserine  (cytosol)
   Genes: WP_027442548.1 and WP_084625040.1

11. O acetylhomoserine  thiol  lyase, EC 2.5.1.49
   Hydrogen sulfide + O Acetyl L homoserine => Acetate + H+ + L-Homocysteine  (cytosol)

Subsystem: Methionine Metabolism